Organism: Secale cereale
Source: MapMan bin assignment (PLAZA 5.0)

Genes assigned to this bin (2):
- GWHGASIY036620
- GWHGASIY036622

MapMan bin: RNA processing > pre-mRNA splicing > U2-type-intron-specific major spliceosome > U2 small nuclear ribonucleoprotein particle (snRNP) > protein factor (U2A)
Identifier: 16.2.1.2.1
Parent bin: RNA processing > pre-mRNA splicing > U2-type-intron-specific major spliceosome > U2 small nuclear ribonucleoprotein particle (snRNP)
